Fatty acid elongation in Fervidobacterium islandicum
Subsystem of KBase model GCF_000767275.2, a genome-scale metabolic model of Fervidobacterium islandicum. It holds 11 reactions and 2 genes.
The model file names no subsystems; reactions are grouped by the subsystem or pathway that their identifiers have in BiGG, VMH, KEGG or MetaCyc, so a group may be only a fragment of its pathway.

1. Hexanoyl-CoA:acetyl-CoA C-acyltransferase, EC 2.3.1.16
   Acetyl-CoA + Hexanoyl-CoA <-> CoA + 3-Oxooctanoyl-CoA  (cytosol)
   Genes: NA23_RS01200

2. (S)-Hydroxydecanoyl-CoA hydro-lyase, EC 4.2.1.17, 4.2.1.74
   (S)-Hydroxydecanoyl-CoA <-> H2O + (2E)-Decenoyl-CoA  (cytosol)
   Genes: NA23_RS07335

3. (S)-3-Hydroxydodecanoyl-CoA hydro-lyase, EC 4.2.1.17, 4.2.1.74
   (S)-3-Hydroxydodecanoyl-CoA <-> H2O + (2E)-Dodecenoyl-CoA  (cytosol)
   Genes: NA23_RS07335

4. (S)-3-Hydroxyhexadecanoyl-CoA hydro-lyase, EC 4.2.1.17, 4.2.1.74
   (S)-3-Hydroxyhexadecanoyl-CoA <-> H2O + (2E)-Hexadecenoyl-CoA  (cytosol)
   Genes: NA23_RS07335

5. Octanoyl-CoA:acetyl-CoA C-acyltransferase, EC 2.3.1.16
   Acetyl-CoA + Octanoyl-CoA <-> CoA + 3-Oxodecanoyl-CoA  (cytosol)
   Genes: NA23_RS01200

6. myristoyl-CoA:acetylCoA C-myristoyltransferase, EC 2.3.1.155, 2.3.1.16
   Acetyl-CoA + Myristoyl-CoA <-> CoA + 3-Oxopalmitoyl-CoA  (cytosol)
   Genes: NA23_RS01200

7. (S)-Hydroxyoctanoyl-CoA hydro-lyase, EC 4.2.1.17, 4.2.1.74
   (S)-Hydroxyoctanoyl-CoA <-> H2O + (2E)-Octenoyl-CoA  (cytosol)
   Genes: NA23_RS07335

8. Decanoyl-CoA:acetyl-CoA C-acyltransferase, EC 2.3.1.16
   Acetyl-CoA + Decanoyl-CoA <-> CoA + 3-Oxododecanoyl-CoA  (cytosol)
   Genes: NA23_RS01200

9. butanoyl-CoA:acetyl-CoA C-butanoyltransferase, EC 2.3.1.16, 2.3.1.9
   Acetyl-CoA + Butyryl-CoA <-> CoA + 3-Oxohexanoyl-CoA  (cytosol)
   Genes: NA23_RS01200 or NA23_RS01200

10. (S)-3-Hydroxytetradecanoyl-CoA hydro-lyase, EC 4.2.1.17, 4.2.1.74
   (S)-3-Hydroxytetradecanoyl-CoA <-> H2O + (2E)-Tetradecenoyl-CoA  (cytosol)
   Genes: NA23_RS07335

11. Lauroyl-CoA:acetyl-CoA C-acyltransferase, EC 2.3.1.16
   Acetyl-CoA + Lauroyl-CoA <-> CoA + 3-Oxotetradecanoyl-CoA  (cytosol)
   Genes: NA23_RS01200